Photosynthesis > calvin cycle > ribulose-1,5-bisphosphat carboxylase/oxygenase (RuBisCo) activity > RuBisCo assembly
Marchantia polymorpha, MapMan bin assignment (PLAZA 5.0)

Identifier: 1.2.1.2
Parent bin: Photosynthesis > calvin cycle > ribulose-1,5-bisphosphat carboxylase/oxygenase (RuBisCo) activity
Child terms with annotated genes: Photosynthesis > calvin cycle > ribulose-1,5-bisphosphat carboxylase/oxygenase (RuBisCo) activity > RuBisCo assembly > CPN60 chaperonin heterodimer (2); Photosynthesis > calvin cycle > ribulose-1,5-bisphosphat carboxylase/oxygenase (RuBisCo) activity > RuBisCo assembly > auxiliary co-chaperone (CPN20) (1); Photosynthesis > calvin cycle > ribulose-1,5-bisphosphat carboxylase/oxygenase (RuBisCo) activity > RuBisCo assembly > auxiliary co-chaperone (CPN10) (1); Photosynthesis > calvin cycle > ribulose-1,5-bisphosphat carboxylase/oxygenase (RuBisCo) activity > RuBisCo assembly > assembly factor (RbcX) (2); Photosynthesis > calvin cycle > ribulose-1,5-bisphosphat carboxylase/oxygenase (RuBisCo) activity > RuBisCo assembly > assembly factor (RAF1) (2); Photosynthesis > calvin cycle > ribulose-1,5-bisphosphat carboxylase/oxygenase (RuBisCo) activity > RuBisCo assembly > assembly factor (RAF2) (1); Photosynthesis > calvin cycle > ribulose-1,5-bisphosphat carboxylase/oxygenase (RuBisCo) activity > RuBisCo assembly > assembly factor (BSD2) (1)

Photosynthesis > calvin cycle > ribulose-1,5-bisphosphat carboxylase/oxygenase (RuBisCo) activity > RuBisCo assembly > CPN60 chaperonin heterodimer (2):
- Mapoly0001s0499
- Mapoly0058s0025

Photosynthesis > calvin cycle > ribulose-1,5-bisphosphat carboxylase/oxygenase (RuBisCo) activity > RuBisCo assembly > auxiliary co-chaperone (CPN20) (1):
Mapoly0014s0158

Photosynthesis > calvin cycle > ribulose-1,5-bisphosphat carboxylase/oxygenase (RuBisCo) activity > RuBisCo assembly > auxiliary co-chaperone (CPN10) (1):
- Mapoly0181s0002

Photosynthesis > calvin cycle > ribulose-1,5-bisphosphat carboxylase/oxygenase (RuBisCo) activity > RuBisCo assembly > assembly factor (RbcX) (2):
Mapoly0069s0007, Mapoly0002s0228

Photosynthesis > calvin cycle > ribulose-1,5-bisphosphat carboxylase/oxygenase (RuBisCo) activity > RuBisCo assembly > assembly factor (RAF1) (2):
Mapoly4350s0001, Mapoly0001s0431

Photosynthesis > calvin cycle > ribulose-1,5-bisphosphat carboxylase/oxygenase (RuBisCo) activity > RuBisCo assembly > assembly factor (RAF2) (1):
- Mapoly0069s0079

Photosynthesis > calvin cycle > ribulose-1,5-bisphosphat carboxylase/oxygenase (RuBisCo) activity > RuBisCo assembly > assembly factor (BSD2) (1):
- Mapoly0035s0118
